Kisspeptin/kisspeptin receptor system in the ovary
Equus caballus pathway, WikiPathways WP4871
This pathway was inferred from Homo sapiens pathway WP4871.gpml (WP4871_r140110) with a 95.0% conversion rate.
Classified as: female reproductive system disease; protein kinase C (PKC) signaling pathway; ovarian disease; G protein mediated signaling pathway; nuclear factor kappa B signaling pathway; sex steroids signaling pathway; peptide and protein hormone signaling pathway

The signalling pathway of the kisspeptin/kisspeptin receptor interaction in the ovary, including its effects on follicular development, oocyte maturation, ovulation, and steroidogenesis.

Steps of the pathway:
- KISS1 stimulates KISS1R
- KISS1R stimulates Gq/11 protein signaling (inhibited by (ARRB1, ARRB2))
- Gq/11 protein signaling stimulates PLCB4
- Gq/11 protein signaling stimulates (UXS1, STAR (LSM1), CYP11A1) (dashed line)
- Gq/11 protein signaling stimulates (GDF9, BMP15) (dashed line)
- Gq/11 protein signaling stimulates NKB (dashed line)
- Gq/11 protein signaling -| FSHR (dashed line)
- Gq/11 protein signaling stimulates AMH (dashed line)
- (UXS1, STAR (LSM1), CYP11A1) stimulates Progesterone
- (GDF9, BMP15) stimulates (MAPK3, MAPK1)
- (MAPK3, MAPK1) stimulates NFKB1 [nucleus]
- (MAPK3, MAPK1) => Follicular development (dashed line)
- (MAPK3, MAPK1) => Ovulation (dashed line)
- (MAPK3, MAPK1) => Steroidogenesis (dashed line)
- (MAPK3, MAPK1) => Oocyte maturation (dashed line)
- NFKB1 [nucleus] drives transcription or translation of MMP9 [nucleus]
- MMP9 [nucleus] => Ovulation (dashed line)
- NKB stimulates (MAPK3, MAPK1)
- NKB => Steroidogenesis (dashed line)
- FSHR => Follicular development (dashed line)
- AMH -| Follicular development (dashed line)
- DAG stimulates (PRKCD, PRKCE, PRKCQ, PRKCB, PRKCA, PRKCH, PRKCG)
- (PRKCD, PRKCE, PRKCQ, PRKCB, PRKCA, PRKCH, PRKCG) stimulates (HRAS, NRAS, KRAS)
- (HRAS, NRAS, KRAS) stimulates RAF1
- RAF1 stimulates (MAP2K1, MAP2K2)
- (MAP2K1, MAP2K2) stimulates (MAPK3, MAPK1)
- PIP2 => (DAG, IP3) (catalysed by (PLCB2, PLCB1, PLCB4, PLCB3))
- PIP2 => PIP3 (catalysed by (PIK3CD, PIK3CB, PIK3CA, PIK3CG))
- PIP3 => (AKT1, AKT2) (catalysed by PDK1)
- (AKT1, AKT2) stimulates NFKB1 [nucleus]
- (AKT1, AKT2) => Follicular development (dashed line)
- (AKT1, AKT2) => Oocyte maturation (dashed line)
- IP3 stimulates Ca²⁺ [endoplasmic reticulum]
- Ca²⁺ [endoplasmic reticulum] stimulates (PRKCD, PRKCE, PRKCQ, PRKCB, PRKCA, PRKCH, PRKCG)
- Ca²⁺ [endoplasmic reticulum] => Oocyte maturation (dashed line)
- ARRB1 -| (MAPK3, MAPK1)
- ARRB2 stimulates (MAPK3, MAPK1)

Also drawn, without a connecting line: Met; Gene

Gene products (39): PRKCD, PLCB2, PRKCE, MMP9, UXS1, PIK3CD, GDF9, LSM1, HRAS, BMP15, PIK3CB, PRKCQ, PRKCB, AKT1, PLCB1, NFKB1, MAP2K1, RAF1, CYP11A1, AMH, PLCB4, PRKCA, MAP2K2, PRKCH, KISS1, FSHR, NRAS, ARRB1, PDK1, KRAS, PRKCG, MAPK3, AKT2, PLCB3, ARRB2, KISS1R, MAPK1, PIK3CA, PIK3CG

Small molecules: NKB, Met, DAG, PIP2, PIP3, Progesterone, Ca²⁺, IP3

Linked pathways: MAPK signaling pathway; PI3K/Akt signaling pathway
Diagram labels: Legend; Metabolite; Gene product; Pathway; Extracellular space; Intracellular space; Protein kinase C; Ras; Raf; Mek; Erk
References:
- Hu KL et al. (2017) Kisspeptin/Kisspeptin Receptor System in the Ovary. Front Endocrinol (Lausanne). PMID 29354093